Organism: Trifolium pratense
Source: MapMan bin assignment (PLAZA 5.0)

Genes assigned to this bin (1):
- TPR.G18032

MapMan bin: Nutrient uptake > metal homeostasis > copper > regulation > copper homeostasis regulator (SPL7)
Identifier: 25.4.3.1.1
Parent bin: Nutrient uptake > metal homeostasis > copper > regulation
